GDP-alpha-D-mannose biosynthesis in Schistosoma bovis

Class: Nucleotide-sugar biosynthesis. Proteins placed by automatic annotation (unreviewed entries).

Sub-pathway: alpha-D-mannose 1-phosphate from D-fructose 6-phosphate
Step 1 of 2: mannose-6-phosphate isomerase (EC 5.3.1.8). Genes: DC041_0007613 (A0A430QET8)
  D-mannose 6-phosphate = D-fructose 6-phosphate [RHEA:12356]
Step 2 of 2: phosphomannomutase (EC 5.4.2.8). Genes: DC041_0011340 (A0A430QKH7)
  alpha-D-mannose 1-phosphate = D-mannose 6-phosphate [RHEA:11140]

Not placed at a step:
Other members. Genes: DC041_0008204 (A0A430QGG7)
